Selenocysteinyl-tRNA(Sec) biosynthesis in Edaphosphingomonas laterariae

Class: Aminoacyl-tRNA biosynthesis. Proteins placed by automatic annotation (unreviewed entries).

Sub-pathway: L-seryl-tRNA(Sec) from L-serine and tRNA(Sec)
Step 1 of 1: serine--tRNA ligase (EC 6.1.1.11). Genes: serS (SAMN06295912_11554, A0A239H710)
  tRNA(Ser) + L-serine + ATP = L-seryl-tRNA(Ser) + AMP + diphosphate + H(+) [RHEA:12292]
  tRNA(Sec) + L-serine + ATP = L-seryl-tRNA(Sec) + AMP + diphosphate + H(+) [RHEA:42580]
